AMP biosynthesis via salvage pathway in Papaver somniferum

Class: Purine metabolism. Proteins placed by automatic annotation (unreviewed entries).

Sub-pathway: AMP from adenine
Step 1 of 1: adenine phosphoribosyltransferase (EC 2.4.2.7). Genes: C5167_013534 (A0A4Y7J1J5), C5167_013499 (A0A4Y7J3J9), C5167_024518 (A0A4Y7JRU5), C5167_032190 (A0A4Y7K9U7), C5167_049859 (A0A4Y7KQY6)
  AMP + diphosphate = 5-phospho-alpha-D-ribose 1-diphosphate + adenine [RHEA:16609]

Sub-pathway: AMP from adenosine
Step 1 of 1: adenosine kinase (EC 2.7.1.20). Genes: C5167_001513 (A0A4Y7KX28), C5167_001152 (A0A4Y7KX81)
  adenosine + ATP = AMP + ADP + H(+) [RHEA:20824]
